L-homocysteine biosynthesis in Kribbella rubisoli

Class: Amino-acid biosynthesis. Proteins placed by automatic annotation (unreviewed entries).

Sub-pathway: L-homocysteine from S-adenosyl-L-homocysteine
Step 1 of 1: adenosylhomocysteinase (EC 3.13.2.1). Genes: ahcY (EV645_3238, A0A4Q7WYX7)
  S-adenosyl-L-homocysteine + H2O = L-homocysteine + adenosine [RHEA:21708]
